DTDP-L-rhamnose biosynthesis in Permianibacter aggregans

Class: Carbohydrate biosynthesis. Proteins placed by automatic annotation (unreviewed entries).

Member: dTDP-4-dehydrorhamnose 3,5-epimerase (EC 5.1.3.13). Genes: EV696_10179 (A0A4R6UUW3)
  dTDP-4-dehydro-6-deoxy-alpha-D-glucose = dTDP-4-dehydro-beta-L-rhamnose [RHEA:16969]
Member: dTDP-4-dehydrorhamnose reductase (EC 1.1.1.133). Genes: EV696_10177 (A0A4R6UUR4)
  dTDP-beta-L-rhamnose + NADP(+) = dTDP-4-dehydro-beta-L-rhamnose + NADPH + H(+) [RHEA:21796]
